Gluconeogenesis in Schizosaccharomyces pombe
Subsystem of ecModel_batch (Yeast-Species-GEMs, ec_Schizosaccharomyces_pombe_GEM), a genome-scale metabolic model of Schizosaccharomyces pombe. It holds 108 reactions and 45 genes.

reaction | equation | compartment | EC | gene rule | PMID
3-methyl-2-oxobutanoate decarboxylase | 3-methyl-2-oxobutanoate + H+ => CO2 + isobutyraldehyde | cytoplasm | 4.1.1.-, 4.1.1.1, 4.1.1.43, 4.1.1.74 | PDC6 or PDC1 or PDC5 | -
aldehyde dehydrogenase (isobutyl alcohol, NADP) | H+ + isobutyraldehyde + NADPH => isobutanol + NADP(+) | cytoplasm | 1.1.1.2 | ADH7 | -
aldehyde dehydrogenase (acetaldehyde, NADP) | acetaldehyde + H2O + NADP(+) => acetate + 2 H+ + NADPH | cytoplasm | 1.2.1.4 | ALD6 | -
acetyl-CoA synthetase (No1) | acetate + ATP + CoA + 4.1708e-06 prot_P78773 => acetyl-CoA + AMP + diphosphate | cytoplasm | - | ACS1 | -
aldehyde dehydrogenase (indole-3-acetaldehyde, NADP) | H2O + indol-3-ylacetaldehyde + NADP(+) => 2 H+ + indole-3-acetate + NADPH | cytoplasm | 1.2.1.4 | ALD6 | -
aldehyde dehydrogenase (isobutyl alcohol, NAD) (No1) | H+ + isobutyraldehyde + NADH + 8.9606e-07 prot_O74540 => isobutanol + NAD | cytoplasm | - | SFA1 | -
acetyl-CoA synthetase nuclear | acetate + ATP + CoA => acetyl-CoA + AMP + diphosphate | nucleus | 6.2.1.1 | ACS2 | -
aldehyde dehydrogenase (2-phenylethanol, NADP) | H+ + NADPH + phenylacetaldehyde => 2-phenylethanol + NADP(+) | cytoplasm | 1.1.1.2 | ADH7 | -
aldehyde dehydrogenase (acetylaldehyde, NAD) | acetaldehyde + H2O + NAD => acetate + 2 H+ + NADH | mitochondrion | 1.2.1.5 | ALD4 | -
acetyl-CoA synthetase (No1) | acetate [mitochondrion] + ATP [mitochondrion] + CoA [mitochondrion] + 4.1708e-06 prot_P78773 [cytoplasm] => acetyl-CoA [mitochondrion] + AMP [mitochondrion] + diphosphate [mitochondrion] | several | - | ACS1 | -
aldehyde dehydrogenase (indole-3-acetaldehyde, NAD) | H2O + indol-3-ylacetaldehyde + NAD => 2 H+ + indole-3-acetate + NADH | mitochondrion | 1.2.1.5 | ALD4 | -
Aminobutyraldehyde dehydrogenase | 4-aminobutanal + H2O + NAD => gamma-aminobutyrate + 2 H+ + NADH | mitochondrion | 1.2.1.5 | ALD4 | -
indole-3-pyruvate decarboxylase | H+ + indole-3-pyruvate => CO2 + indol-3-ylacetaldehyde | cytoplasm | 4.1.1.-, 4.1.1.1, 4.1.1.43, 4.1.1.74 | PDC6 or PDC1 or PDC5 | -
aldehyde dehydrogenase (tryptophol, NAD) (No1) | H+ + indol-3-ylacetaldehyde + NADH + 8.9606e-07 prot_O74540 => NAD + tryptophol | cytoplasm | - | SFA1 | -
3-methyl-2-oxopentanoate decarboxylase (No1) | (S)-3-methyl-2-oxopentanoate + H+ + 1.3419e-06 prot_Q09737 => 2-methylbutanal + CO2 | cytoplasm | - | THI3 | -
aldehyde dehydrogenase (2-methylbutanol, NADP) | 2-methylbutanal + H+ + NADPH => 2-methylbutanol + NADP(+) | cytoplasm | 1.1.1.-, 1.1.1.2 | ADH7 or YPR1 | -
aldehyde dehydrogenase (2-methylbutanol, NAD) (No1) | 2-methylbutanal + H+ + NADH + 8.9606e-07 prot_O74540 => 2-methylbutanol + NAD | cytoplasm | - | SFA1 | -
4-methyl-2-oxopentanoate decarboxylase (No1) | 4-methyl-2-oxopentanoate + H+ + 1.3419e-06 prot_Q09737 => 3-methylbutanal + CO2 | cytoplasm | - | THI3 | -
aldehyde dehydrogenase (isoamyl alcohol, NADP) | 3-methylbutanal + H+ + NADPH => isoamylol + NADP(+) | cytoplasm | 1.1.1.2 | ADH7 | -
aldehyde dehydrogenase (isoamyl alcohol, NAD) (No1) | 3-methylbutanal + H+ + NADH + 2.8993e-08 prot_O74540 => isoamylol + NAD | cytoplasm | - | SFA1 | -
mitochondrial alcohol dehydrogenase (arm) | acetaldehyde + H+ + NADH => pmet_r_0165 | mitochondrion | - | ADH4 or ADH3 | -
mitochondrial alcohol dehydrogenase (No1) | pmet_r_0165 [mitochondrion] + 9.8155e-07 prot_Q09669 [cytoplasm] => ethanol [mitochondrion] + NAD [mitochondrion] | several | - | ADH4 | -
mitochondrial alcohol dehydrogenase (No2) | pmet_r_0165 [mitochondrion] + 9.8155e-07 prot_P00332 [cytoplasm] => ethanol [mitochondrion] + NAD [mitochondrion] | several | - | ADH3 | -
aldehyde dehydrogenase (2-methylbutanol, NAD) (arm) | 2-methylbutanal + H+ + NADH => pmet_r_0167 | mitochondrion | - | ADH4 or ADH3 | -
aldehyde dehydrogenase (2-methylbutanol, NAD) (No1) | 1.6876e-07 prot_Q09669 [cytoplasm] + pmet_r_0167 [mitochondrion] => 2-methylbutanol [mitochondrion] + NAD [mitochondrion] | several | - | ADH4 | -
aldehyde dehydrogenase (2-methylbutanol, NAD) (No2) | 1.6876e-07 prot_P00332 [cytoplasm] + pmet_r_0167 [mitochondrion] => 2-methylbutanol [mitochondrion] + NAD [mitochondrion] | several | - | ADH3 | -
aldehyde dehydrogenase (2-phenylethanol, NAD) (No1) | H+ + NADH + phenylacetaldehyde + 8.9606e-07 prot_O74540 => 2-phenylethanol + NAD | cytoplasm | - | SFA1 | -
aldehyde dehydrogenase (2-phenylethanol, NAD) (arm) | H+ + NADH + phenylacetaldehyde => pmet_r_0170 | mitochondrion | - | ADH4 or ADH3 | -
aldehyde dehydrogenase (2-phenylethanol, NAD) (No1) | 1.6876e-07 prot_Q09669 [cytoplasm] + pmet_r_0170 [mitochondrion] => 2-phenylethanol [mitochondrion] + NAD [mitochondrion] | several | - | ADH4 | -
aldehyde dehydrogenase (2-phenylethanol, NAD) (No2) | 1.6876e-07 prot_P00332 [cytoplasm] + pmet_r_0170 [mitochondrion] => 2-phenylethanol [mitochondrion] + NAD [mitochondrion] | several | - | ADH3 | -
aldehyde dehydrogenase (3-aminopropanal, NAD) (arm) | 3-aminopropanal + H2O + NAD => pmet_r_0172 | cytoplasm | - | ALD3 or ALD2 or BADH_SCHPO | -
aldehyde dehydrogenase (3-aminopropanal, NAD) (No1) | pmet_r_0172 + 2.2731e-06 prot_Q9URW9 => beta-alanine + 2 H+ + NADH | cytoplasm | - | ALD2 | -
aldehyde dehydrogenase (3-aminopropanal, NAD) (No2) | pmet_r_0172 + 6.5359e-05 prot_O59808 => beta-alanine + 2 H+ + NADH | cytoplasm | - | BADH_SCHPO | -
aldehyde dehydrogenase (acetylaldehyde, NADP) (No1) | acetaldehyde [mitochondrion] + H2O [mitochondrion] + NADP(+) [mitochondrion] + 7.7375e-06 prot_O14293 [cytoplasm] => acetate [mitochondrion] + 2 H+ [mitochondrion] + NADPH [mitochondrion] | several | - | ALD5 | -
aldehyde dehydrogenase (indole-3-acetaldehyde, NADP) (No1) | H2O [mitochondrion] + indol-3-ylacetaldehyde [mitochondrion] + NADP(+) [mitochondrion] + 2.2731e-06 prot_O14293 [cytoplasm] => 2 H+ [mitochondrion] + indole-3-acetate [mitochondrion] + NADPH [mitochondrion] | several | - | ALD5 | -
aldehyde dehydrogenase (isoamyl alcohol, NAD) (arm) | 3-methylbutanal + H+ + NADH => pmet_r_0180 | mitochondrion | - | ADH4 or ADH3 | -
aldehyde dehydrogenase (isoamyl alcohol, NAD) (No1) | 1.6876e-07 prot_Q09669 [cytoplasm] + pmet_r_0180 [mitochondrion] => isoamylol [mitochondrion] + NAD [mitochondrion] | several | - | ADH4 | -
aldehyde dehydrogenase (isoamyl alcohol, NAD) (No2) | 1.6876e-07 prot_P00332 [cytoplasm] + pmet_r_0180 [mitochondrion] => isoamylol [mitochondrion] + NAD [mitochondrion] | several | - | ADH3 | -
aldehyde dehydrogenase (isobutyl alcohol, NAD) (arm) | H+ + isobutyraldehyde + NADH => pmet_r_0183 | mitochondrion | - | ADH4 or ADH3 | -
aldehyde dehydrogenase (isobutyl alcohol, NAD) (No1) | 1.6876e-07 prot_Q09669 [cytoplasm] + pmet_r_0183 [mitochondrion] => isobutanol [mitochondrion] + NAD [mitochondrion] | several | - | ADH4 | -
aldehyde dehydrogenase (isobutyl alcohol, NAD) (No2) | 1.6876e-07 prot_P00332 [cytoplasm] + pmet_r_0183 [mitochondrion] => isobutanol [mitochondrion] + NAD [mitochondrion] | several | - | ADH3 | -
aldehyde dehydrogenase (phenylacetaldehyde, NAD) (No1) | H2O + NAD + phenylacetaldehyde + 5.5556e-06 prot_Q9URW9 => 2 H+ + NADH + phenylacetic acid | cytoplasm | - | ALD2 | -
aldehyde dehydrogenase (tryptophol, NAD) (arm) | H+ + indol-3-ylacetaldehyde + NADH => pmet_r_0187 | mitochondrion | - | ADH4 or ADH3 | -
aldehyde dehydrogenase (tryptophol, NAD) (No1) | 1.6876e-07 prot_Q09669 [cytoplasm] + pmet_r_0187 [mitochondrion] => NAD [mitochondrion] + tryptophol [mitochondrion] | several | - | ADH4 | -
aldehyde dehydrogenase (tryptophol, NAD) (No2) | 1.6876e-07 prot_P00332 [cytoplasm] + pmet_r_0187 [mitochondrion] => NAD [mitochondrion] + tryptophol [mitochondrion] | several | - | ADH3 | -
formaldehyde dehydrogenase (No1) | formaldehyde + glutathione + NAD + 3.1458e-06 prot_O74540 => H+ + NADH + S-formylglutathione | cytoplasm | - | SFA1 | -
glycine cleavage system (No1) | L-glycine [mitochondrion] + NAD [mitochondrion] + THF [mitochondrion] + 3.0899e-07 prot_O00087 [cytoplasm] + 3.0899e-07 prot_O14110 [cytoplasm] + 3.0899e-07 prot_Q09785 [cytoplasm] + 3.0899e-07 prot_Q9HDV9 [cytoplasm] => 5,10-methylenetetrahydrofolate [mitochondrion] + ammonium [mitochondrion] + CO2 [mitochondrion] + NADH [mitochondrion] | several | - | GCV3 and GCV1 and LPD1 and GCV2 | -
hexokinase (D-fructose:ATP) (No1) | ATP + D-fructose + 4.4587e-06 prot_Q09756 => ADP + D-fructose 6-phosphate + H+ | cytoplasm | - | HXK2 | -
phosphofructokinase (No1) | ATP + D-fructose 6-phosphate + 7.7809e-07 prot_O42938 => ADP + D-fructose 1,6-bisphosphate + H+ | cytoplasm | - | PFK1 | -
fructose-bisphosphatase (No1) | D-fructose 1,6-bisphosphate + H2O + 5.6689e-05 prot_P09202 => D-fructose 6-phosphate + phosphate | cytoplasm | - | FBP1 | -
glucose-6-phosphate isomerase (reversible) (No1) | D-fructose 6-phosphate + 4.2735e-07 prot_P78917 => D-glucose 6-phosphate | cytoplasm | - | PGI1 | -
glucose-6-phosphate isomerase (No1) | D-glucose 6-phosphate + 2.7778e-07 prot_P78917 => D-fructose 6-phosphate | cytoplasm | - | PGI1 | -
phosphoglucomutase (No1) | D-glucose 6-phosphate + 0.00037538 prot_O74374 => D-glucose 1-phosphate | cytoplasm | - | PGM1 | -
phosphoglucomutase (reversible) (No1) | D-glucose 1-phosphate + 0.00037538 prot_O74374 => D-glucose 6-phosphate | cytoplasm | - | PGM1 | -
fructose-bisphosphate aldolase (No1) | D-fructose 1,6-bisphosphate + 4.3066e-06 prot_P36580 => dihydroxyacetone phosphate + glyceraldehyde 3-phosphate | cytoplasm | - | FBA1 | -
triose-phosphate isomerase (No1) | dihydroxyacetone phosphate + 5.5556e-07 prot_P07669 => glyceraldehyde 3-phosphate | cytoplasm | - | TPI1 | -
glyceraldehyde-3-phosphate dehydrogenase (No1) | glyceraldehyde 3-phosphate + NAD + phosphate + 2.2731e-06 prot_P78958 => 1,3-bisphospho-D-glycerate + H+ + NADH | cytoplasm | - | - | -
diphosphoglyceromutase (No1) | 1,3-bisphospho-D-glycerate + 3.3875e-06 prot_P36623 => 2,3-bisphospho-D-glyceric acid + H+ | cytoplasm | - | GPM1 | -
diphosphoglyceromutase (reversible) (No1) | 2,3-bisphospho-D-glyceric acid + H+ + 3.3875e-06 prot_P36623 => 1,3-bisphospho-D-glycerate | cytoplasm | - | GPM1 | -
phosphoglycerate kinase (No1) | 1,3-bisphospho-D-glycerate + ADP + 2.8842e-07 prot_O60101 => 3-phosphonato-D-glycerate(3-) + ATP | cytoplasm | - | PGK1 | -
phosphoglycerate mutase (arm) | 3-phosphonato-D-glycerate(3-) => pmet_r_0893 | cytoplasm | - | YOR283W or GPM1 | -
phosphoglycerate mutase (No1) | pmet_r_0893 + 2.5253e-05 prot_O94461 => 2-phospho-D-glyceric acid | cytoplasm | - | YOR283W | -
enolase (No1) | 2-phospho-D-glyceric acid + 1.2077e-06 prot_Q8NKC2 => H2O + phosphoenolpyruvate | cytoplasm | - | ERR2 | -
pyruvate kinase (No1) | ADP + H+ + phosphoenolpyruvate + 1.1973e-06 prot_Q10208 => ATP + pyruvate | cytoplasm | - | PYK2 | -
pyruvate decarboxylase | H+ + pyruvate => acetaldehyde + CO2 | cytoplasm | 4.1.1.-, 4.1.1.1, 4.1.1.43, 4.1.1.74 | PDC6 or PDC1 or PDC5 | -
acetaldehyde condensation | 2 acetaldehyde => (R)-acetoin | cytoplasm | 4.1.1.-, 4.1.1.1, 4.1.1.43, 4.1.1.74 | PDC6 or PDC1 or PDC5 | -
pyruvate decarboxylase (acetoin-forming) | acetaldehyde + H+ + pyruvate => (R)-acetoin + CO2 | cytoplasm | 4.1.1.-, 4.1.1.1, 4.1.1.43, 4.1.1.74 | PDC6 or PDC1 or PDC5 | -
alcohol dehydrogenase, (acetaldehyde to ethanol) | acetaldehyde + H+ + NADH => ethanol + NAD | cytoplasm | 1.1.1.1 | ADH5 or ADH1 | -
alcohol dehydrogenase (ethanol to acetaldehyde) | ethanol + NAD => acetaldehyde + H+ + NADH | cytoplasm | 1.1.1.1 | ADH2 | -
acetaldehyde dehydrogenase (arm) | acetaldehyde + H2O + NAD => pmet_r_2116 | cytoplasm | - | ALD2 or ALD5 or ALD4 | -
acetaldehyde dehydrogenase (No1) | 7.7375e-06 prot_Q9URW9 + pmet_r_2116 => acetate + H+ + NADH | cytoplasm | - | ALD2 | -
acetaldehyde dehydrogenase (No2) | 7.7375e-06 prot_O14293 + pmet_r_2116 => acetate + H+ + NADH | cytoplasm | - | ALD5 | -
enolase (reversible) (No1) | H2O + phosphoenolpyruvate + 8.1531e-06 prot_Q8NKC2 => 2-phospho-D-glyceric acid | cytoplasm | - | ERR2 | -
phosphoglycerate mutase (reversible) (arm) | 2-phospho-D-glyceric acid => pmet_r_0893_REV | cytoplasm | - | YOR283W or GPM1 | -
phosphoglycerate mutase (reversible) (No1) | 2.5253e-05 prot_O94461 + pmet_r_0893_REV => 3-phosphonato-D-glycerate(3-) | cytoplasm | - | YOR283W | -
phosphoglycerate kinase (reversible) (No1) | 3-phosphonato-D-glycerate(3-) + ATP + 7.8468e-07 prot_O60101 => 1,3-bisphospho-D-glycerate + ADP | cytoplasm | - | PGK1 | -
glyceraldehyde-3-phosphate dehydrogenase (reversible) (No1) | 1,3-bisphospho-D-glycerate + H+ + NADH + 3.7742e-06 prot_P78958 => glyceraldehyde 3-phosphate + NAD + phosphate | cytoplasm | - | - | -
fructose-bisphosphate aldolase (reversible) (No1) | dihydroxyacetone phosphate + glyceraldehyde 3-phosphate + 0.13889 prot_P36580 => D-fructose 1,6-bisphosphate | cytoplasm | - | FBA1 | -
triose-phosphate isomerase (reversible) (No1) | glyceraldehyde 3-phosphate + 1.6633e-08 prot_P07669 => dihydroxyacetone phosphate | cytoplasm | - | TPI1 | -
D-fructose 1-phosphate D-glyceraldehyde-3-phosphate-lyase (reversible) (No1) | D-glyceraldehyde + dihydroxyacetone phosphate + 0.13889 prot_P36580 => D-fructose 1-phosphate | cytoplasm | - | FBA1 | -
D-fructose 1-phosphate D-glyceraldehyde-3-phosphate-lyase (No1) | D-fructose 1-phosphate + 4.5687e-05 prot_P36580 => D-glyceraldehyde + dihydroxyacetone phosphate | cytoplasm | - | FBA1 | -
sedoheptulose 1,7-bisphosphate D-glyceraldehyde-3-phosphate-lyase (reversible) (No1) | D-erythrose 4-phosphate + dihydroxyacetone phosphate + 0.13889 prot_P36580 => sedoheptulose 1,7-bisphosphate | cytoplasm | - | FBA1 | -
sedoheptulose 1,7-bisphosphate D-glyceraldehyde-3-phosphate-lyase (No1) | sedoheptulose 1,7-bisphosphate + 0.092593 prot_P36580 => D-erythrose 4-phosphate + dihydroxyacetone phosphate | cytoplasm | - | FBA1 | -
phosphoglycerate mutase (reversible) (No2) | 3.3875e-06 prot_P36623 + pmet_r_0893_REV => 3-phosphonato-D-glycerate(3-) | cytoplasm | - | GPM1 | -
phosphoglycerate mutase (No2) | 3.3875e-06 prot_P36623 + pmet_r_0893 => 2-phospho-D-glyceric acid | cytoplasm | - | GPM1 | -
hexokinase (D-glucose:ATP) (No1) | ATP + D-glucose + 0.00016633 prot_Q09756 => ADP + D-glucose 6-phosphate + H+ | cytoplasm | - | - | -
hexokinase (D-mannose:ATP) (No1) | ATP + D-mannose + 4.4587e-06 prot_Q09756 => ADP + D-mannose 6-phosphate + H+ | cytoplasm | - | HXK2 | -
phosphofructokinase (s7p) (No1) | ATP + sedoheptulose 7-phosphate + 7.7809e-07 prot_O42938 => ADP + H+ + sedoheptulose 1,7-bisphosphate | cytoplasm | - | PFK1 | -
pyruvate dehydrogenase (No1) | CoA [mitochondrion] + NAD [mitochondrion] + pyruvate [mitochondrion] + 3.9739e-06 prot_O00087 [cytoplasm] + 3.9739e-06 prot_O59816 [cytoplasm] + 3.9739e-06 prot_O94709 [cytoplasm] + 3.9739e-06 prot_Q09171 [cytoplasm] + 3.9739e-06 prot_Q10489 [cytoplasm] => acetyl-CoA [mitochondrion] + CO2 [mitochondrion] + NADH [mitochondrion] | several | - | PDB1 and PDA1 and LPD1 and PDX1 and LAT1 | -
tetrahydrofolate aminomethyltransferase (No1) | 5,10-methenyl-THF [mitochondrion] + H2O [mitochondrion] + 3.0899e-07 prot_O00087 [cytoplasm] + 3.0899e-07 prot_O14110 [cytoplasm] + 3.0899e-07 prot_Q09785 [cytoplasm] + 3.0899e-07 prot_Q9HDV9 [cytoplasm] => 5-formyltetrahydrofolic acid [mitochondrion] + H+ [mitochondrion] | several | - | GCV3 and GCV1 and LPD1 and GCV2 | -
glycine-cleavage complex (lipoamide) (No1) | H+ [mitochondrion] + L-glycine [mitochondrion] + lipoamide [mitochondrion] + 4.2801e-07 prot_O00087 [cytoplasm] + 4.2801e-07 prot_O14110 [cytoplasm] + 4.2801e-07 prot_Q09785 [cytoplasm] + 4.2801e-07 prot_Q9HDV9 [cytoplasm] => CO2 [mitochondrion] + S(8)-aminomethyldihydrolipoamide [mitochondrion] | several | - | GCV3 and GCV1 and LPD1 and GCV2 | -
glycine-cleavage system (lipoamide) (No1) | S(8)-aminomethyldihydrolipoamide [mitochondrion] + THF [mitochondrion] + 3.0899e-07 prot_O00087 [cytoplasm] + 3.0899e-07 prot_O14110 [cytoplasm] + 3.0899e-07 prot_Q09785 [cytoplasm] + 3.0899e-07 prot_Q9HDV9 [cytoplasm] => 5,10-methylenetetrahydrofolate [mitochondrion] + ammonium [mitochondrion] + dihydrolipoamide [mitochondrion] | several | - | GCV3 and GCV1 and LPD1 and GCV2 | -
glycine-cleavage complex (lipoamide) (arm) | dihydrolipoamide + NAD => pmet_r_0505 | mitochondrion | - | (GCV3 and GCV1 and LPD1 and GCV2) or (KGD2 and LPD1 and KGD1) | -
glycine-cleavage complex (lipoamide) (No1) | 3.0899e-07 prot_O00087 [cytoplasm] + 3.0899e-07 prot_O14110 [cytoplasm] + 3.0899e-07 prot_Q09785 [cytoplasm] + 3.0899e-07 prot_Q9HDV9 [cytoplasm] + pmet_r_0505 [mitochondrion] => H+ [mitochondrion] + lipoamide [mitochondrion] + NADH [mitochondrion] | several | - | GCV3 and GCV1 and LPD1 and GCV2 | -
oxoglutarate dehydrogenase (lipoamide) (No1) | 2-oxoglutarate [mitochondrion] + H+ [mitochondrion] + lipoamide [mitochondrion] + 4.2801e-07 prot_O00087 [cytoplasm] + 4.2801e-07 prot_O74378 [cytoplasm] + 4.2801e-07 prot_O94681 [cytoplasm] => CO2 [mitochondrion] + S(8)-succinyldihydrolipoamide [mitochondrion] | several | - | KGD2 and LPD1 and KGD1 | -
oxoglutarate dehydrogenase (dihydrolipoamide S-succinyltransferase) (No1) | CoA [mitochondrion] + S(8)-succinyldihydrolipoamide [mitochondrion] + 3.0899e-07 prot_O00087 [cytoplasm] + 3.0899e-07 prot_O74378 [cytoplasm] + 3.0899e-07 prot_O94681 [cytoplasm] => dihydrolipoamide [mitochondrion] + succinyl-CoA [mitochondrion] | several | - | KGD2 and LPD1 and KGD1 | -
glycine-cleavage complex (lipoamide) (No2) | 3.0899e-07 prot_O00087 [cytoplasm] + pmet_r_0505 [mitochondrion] + 3.0899e-07 prot_O74378 [cytoplasm] + 3.0899e-07 prot_O94681 [cytoplasm] => H+ [mitochondrion] + lipoamide [mitochondrion] + NADH [mitochondrion] | several | - | KGD2 and LPD1 and KGD1 | -
glycine-cleavage complex (lipoylprotein) (No1) | H+ [mitochondrion] + L-glycine [mitochondrion] + lipoylprotein [mitochondrion] + 3.0899e-07 prot_O00087 [cytoplasm] + 3.0899e-07 prot_O14110 [cytoplasm] + 3.0899e-07 prot_Q09785 [cytoplasm] + 3.0899e-07 prot_Q9HDV9 [cytoplasm] => CO2 [mitochondrion] + S(8)-aminomethyldihydrolipoylprotein [mitochondrion] | several | - | GCV3 and GCV1 and LPD1 and GCV2 | -
glycine-cleavage complex (lipoylprotein) (No1) | S(8)-aminomethyldihydrolipoylprotein [mitochondrion] + THF [mitochondrion] + 3.0899e-07 prot_O00087 [cytoplasm] + 3.0899e-07 prot_O14110 [cytoplasm] + 3.0899e-07 prot_Q09785 [cytoplasm] + 3.0899e-07 prot_Q9HDV9 [cytoplasm] => 5,10-methylenetetrahydrofolate [mitochondrion] + ammonium [mitochondrion] + dihydrolipoylprotein [mitochondrion] | several | - | GCV3 and GCV1 and LPD1 and GCV2 | -
glycine-cleavage complex (lipoylprotein) (No1) | dihydrolipoylprotein [mitochondrion] + NAD [mitochondrion] + 3.0899e-07 prot_O00087 [cytoplasm] + 3.0899e-07 prot_O14110 [cytoplasm] + 3.0899e-07 prot_Q09785 [cytoplasm] + 3.0899e-07 prot_Q9HDV9 [cytoplasm] => H+ [mitochondrion] + lipoylprotein [mitochondrion] + NADH [mitochondrion] | several | - | GCV3 and GCV1 and LPD1 and GCV2 | -
phosphopentomutase (arm) | alpha-D-ribose 1-phosphate(2-) => pmet_r_0907 | cytoplasm | - | PGM1 or PGM2 or PRM15 | -
phosphopentomutase (No1) | 0.00037538 prot_O74374 + pmet_r_0907 => ribose-5-phosphate | cytoplasm | - | PGM1 | -
phosphopentomutase (reversible) (arm) | ribose-5-phosphate => pmet_r_0907_REV | cytoplasm | - | PGM1 or PGM2 or PRM15 | -
phosphopentomutase (reversible) (No1) | 0.00037538 prot_O74374 + pmet_r_0907_REV => alpha-D-ribose 1-phosphate(2-) | cytoplasm | - | PGM1 | -
phosphopentomutase (reversible) (No2) | 1.6057e-06 prot_O74478 + pmet_r_0907_REV => alpha-D-ribose 1-phosphate(2-) | cytoplasm | - | PRM15 | -
phosphopentomutase (No2) | pmet_r_0907 + 1.6057e-06 prot_O74478 => ribose-5-phosphate | cytoplasm | - | PRM15 | -
UDPglucose 4-epimerase (No1) | UDP-D-glucose + 9.5129e-07 prot_Q9Y7X5 => UDP-D-galactose | cytoplasm | - | GAL10 | -
UDPglucose 4-epimerase (reversible) (No1) | UDP-D-galactose + 9.5129e-07 prot_Q9Y7X5 => UDP-D-glucose | cytoplasm | - | GAL10 | -

Genes: PDC6, PDC1, PDC5, ACS2, ADH2, ADH7, YPR1, ALD6, ALD4, ADH5, ADH1, THI3, ACS1, ADH4, ADH3, SFA1, ALD3, ALD2, BADH_SCHPO, ALD5, FBA1, GPM1, ERR2, FBP1, PGI1, GCV3, GCV1, LPD1, GCV2, KGD2, KGD1, HXK2, PFK1, PGM1, PGK1, YOR283W, PGM2, PRM15, PDB1, PDA1, PDX1, LAT1, PYK2, TPI1, GAL10